Riboflavin metabolism - Sphingomonas piscis
KEGG pathway spii00740
Organism: Sphingomonas piscis (Prokaryotes > Bacteria > Alphaproteobacteria > Sphingomonas)
The steps and any description are KEGG's general ones. This genome's genes are matched to them by orthology.
Class: Metabolism > Metabolism of cofactors and vitamins

Riboflavin biosynthesis, plants and bacteria, GTP => riboflavin/FMN/FAD (module M00125, partly present):
Step 1: GTP => 2,5-Diamino-6-(5-phospho-D-ribosylamino)pyrimidin-4(3H)-one. GTP + 4 H2O <=> Formate + 2,5-Diamino-6-(5-phospho-D-ribosylamino)pyrimidin-4(3H)-one + 2 Orthophosphate (R00425, EC 3.5.4.25). Catalysed by GTP cyclohydrolase II: ribA (G7077_07045); 3,4-dihydroxy 2-butanone 4-phosphate synthase / GTP cyclohydrolase II: ribB (G7077_07325).
Step 2: 2,5-Diamino-6-(5-phospho-D-ribosylamino)pyrimidin-4(3H)-one => 5-Amino-6-(5'-phosphoribosylamino)uracil. 2,5-Diamino-6-(5-phospho-D-ribosylamino)pyrimidin-4(3H)-one + H2O <=> 5-Amino-6-(5'-phosphoribosylamino)uracil + Ammonia (R03459, EC 3.5.4.26). Catalysed by diaminohydroxyphosphoribosylaminopyrimidine deaminase / 5-amino-6-(5-phosphoribosylamino)uracil reductase: ribD (G7077_07315).
Step 3: 5-Amino-6-(5'-phosphoribosylamino)uracil => 5-Amino-6-(5'-phospho-D-ribitylamino)uracil. 5-Amino-6-(5'-phospho-D-ribitylamino)uracil + NADP+ <=> 5-Amino-6-(5'-phosphoribosylamino)uracil + NADPH + H+ (R03458, EC 1.1.1.193). Catalysed by diaminohydroxyphosphoribosylaminopyrimidine deaminase / 5-amino-6-(5-phosphoribosylamino)uracil reductase: ribD.
Step 4: 5-Amino-6-(5'-phospho-D-ribitylamino)uracil => 5-Amino-6-(1-D-ribitylamino)uracil. Reaction R07280. No gene is listed for this step.
Step 5: New starting compound: D-Ribulose 5-phosphate => L-3,4-Dihydroxybutan-2-one 4-phosphate. D-Ribulose 5-phosphate <=> L-3,4-Dihydroxybutan-2-one 4-phosphate + Formate (R07281, EC 4.1.99.12). Catalysed by 3,4-dihydroxy 2-butanone 4-phosphate synthase / GTP cyclohydrolase II: ribB.
Step 6: 5-Amino-6-(1-D-ribitylamino)uracil + L-3,4-Dihydroxybutan-2-one 4-phosphate => 6,7-Dimethyl-8-(D-ribityl)lumazine. 5-Amino-6-(1-D-ribitylamino)uracil + L-3,4-Dihydroxybutan-2-one 4-phosphate <=> 6,7-Dimethyl-8-(D-ribityl)lumazine + 2 H2O + Orthophosphate (R04457, EC 2.5.1.78). Catalysed by 6,7-dimethyl-8-ribityllumazine synthase: G7077_07330.
Step 7: 6,7-Dimethyl-8-(D-ribityl)lumazine => Riboflavin. 2 6,7-Dimethyl-8-(D-ribityl)lumazine <=> Riboflavin + 5-Amino-6-(1-D-ribitylamino)uracil (R00066, EC 2.5.1.9). Catalysed by riboflavin synthase: G7077_07320.
Step 8: Riboflavin => FMN. ATP + Riboflavin <=> ADP + FMN (R00549, EC 2.7.1.26). Catalysed by riboflavin kinase / FMN adenylyltransferase: G7077_04900.
Step 9: FMN => FAD. ATP + FMN <=> Diphosphate + FAD (R00161, EC 2.7.7.2). Catalysed by riboflavin kinase / FMN adenylyltransferase: G7077_04900.

Further reactions:
- Dimethylallyl diphosphate => Dimethylallyl phosphate. Dimethylallyl diphosphate + H2O <=> Dimethylallyl phosphate + Orthophosphate (R12896, EC 3.6.1.-). Catalysed by ADP-ribose diphosphatase: G7077_02300.
